Organism: Motilibacter peucedani. Proteins placed by automatic annotation (unreviewed entries).

Sub-pathway: L-valine from pyruvate
Step 1 of 4: acetolactate synthase (EC 2.2.1.6). Genes: CLV35_3073 (A0A420XL78), CLV35_3074 (A0A420XLU8)
  2 pyruvate + H(+) = (2S)-2-acetolactate + CO2 [RHEA:25249]
Step 2 of 4: ketol-acid reductoisomerase (NADP(+)) (EC 1.1.1.86); ketol-acid reductoisomerase [NAD(P)(+)] (EC 1.1.1.383). Genes: ilvC (CLV35_3072, A0A420XLH9)
  (2R)-2,3-dihydroxy-3-methylbutanoate + NADP(+) = (2S)-2-acetolactate + NADPH + H(+) [RHEA:22068]
  (2R,3R)-2,3-dihydroxy-3-methylpentanoate + NADP(+) = (S)-2-ethyl-2-hydroxy-3-oxobutanoate + NADPH + H(+) [RHEA:13493]
Step 3 of 4: dihydroxy-acid dehydratase (EC 4.2.1.9). Genes: ilvD (CLV35_3077, A0A420XLU5)
  (2R,3R)-2,3-dihydroxy-3-methylpentanoate = (S)-3-methyl-2-oxopentanoate + H2O [RHEA:27694]
  (2R)-2,3-dihydroxy-3-methylbutanoate = 3-methyl-2-oxobutanoate + H2O [RHEA:24809]
Step 4 of 4: branched-chain-amino-acid transaminase (EC 2.6.1.42). Genes: CLV35_0292 (A0A420XVD5)
  L-isoleucine + 2-oxoglutarate = (S)-3-methyl-2-oxopentanoate + L-glutamate [RHEA:24801]
  L-valine + 2-oxoglutarate = 3-methyl-2-oxobutanoate + L-glutamate [RHEA:24813]
  L-leucine + 2-oxoglutarate = 4-methyl-2-oxopentanoate + L-glutamate [RHEA:18321]

Pathway: L-valine biosynthesis (amino-acid biosynthesis) in Motilibacter peucedani.
